Pathway: Bacterial secretion system - Fidelibacter multiformis
KEGG pathway fml03070
Organism: Fidelibacter multiformis (Prokaryotes > Bacteria > Fidelibacterota > Fidelibacter)
The steps and any description are KEGG's general ones. This genome's genes are matched to them by orthology.
Only part of this genome's gene assignments is listed here.
Class: Environmental Information Processing > Membrane transport

[Genes]
- secA (FMIA91_15820): preprotein translocase subunit SecA [K03070; EC 7.4.2.8]
- secF (FMIA91_11070): preprotein translocase subunit SecF [K03074]
- secY (FMIA91_15470): preprotein translocase subunit SecY [K03076]
- ffh (FMIA91_02730): signal recognition particle subunit SRP54 [K03106; EC 3.6.5.4]
- ftsY (FMIA91_05330): fused signal recognition particle receptor [K03110]
- tatA (FMIA91_07460): sec-independent protein translocase protein TatA [K03116]
- yajC (FMIA91_18110): preprotein translocase subunit YajC [K03210]
- yidC (FMIA91_22700): YidC/Oxa1 family membrane protein insertase [K03217]
